RNA Polymerase III Transcription Initiation

Organism: Gallus gallus
Source: Reactome R-GGA-76046

Inferred computationally, by protein orthology, from the curated human pathway; names of forms and residue numbers follow that pathway's proteins.

Evidence (PubMed): 7357604, 7357599, 2308839, 2752422, 7312050, 6947245

Part of: RNA Polymerase III Transcription
Sub-pathways:
- RNA Polymerase III Transcription Initiation From Type 3 Promoter
- RNA Polymerase III Transcription Initiation From Type 2 Promoter
- RNA Polymerase III Transcription Initiation From Type 1 Promoter

Genes (sub-pathways included) (17): BDP1, BRF1, BRF2, GTF3A, GTF3C1, GTF3C2, GTF3C3, GTF3C5, GTF3C6, LOC121111906, POU2F1, RCJMB04_31k8, SNAPC1, SNAPC3, SNAPC4, TBP, ZNF143